# Pantothenate and CoA biosynthesis - Bifidobacterium asteroides
KEGG pathway bast00770
Organism: Bifidobacterium asteroides (Prokaryotes > Bacteria > Actinomycetota > Bifidobacterium)
Derived from the reference map by orthology, which does not show that the pathway is active here.
Class: Metabolism > Metabolism of cofactors and vitamins

## Coenzyme A biosynthesis, pantothenate => CoA (module M00120, partly present)
1) Pantothenate => D-4'-Phosphopantothenate. ATP + Pantothenate <=> ADP + D-4'-Phosphopantothenate (R03018, EC 2.7.1.33). Catalysed by type III pantothenate kinase: BAST_1201.
2) D-4'-Phosphopantothenate => (R)-4'-Phosphopantothenoyl-L-cysteine. Reaction R04230 or R04231. No gene is listed for this step.
3) (R)-4'-Phosphopantothenoyl-L-cysteine => Pantetheine 4'-phosphate. Reaction R03269. No gene is listed for this step.
4) Pantetheine 4'-phosphate <=> Dephospho-CoA. ATP + Pantetheine 4'-phosphate <=> Diphosphate + Dephospho-CoA (R03035, EC 2.7.7.3). Catalysed by pantetheine-phosphate adenylyltransferase: BAST_0346.
5) Dephospho-CoA => CoA. ATP + Dephospho-CoA <=> ADP + CoA (R00130, EC 2.7.1.24). Catalysed by dephospho-CoA kinase: BAST_0939.

## Further reactions
* 2-Dehydropantoate <=> (R)-Pantoate. (R)-Pantoate + NADP+ <=> 2-Dehydropantoate + NADPH + H+ (R02472, EC 1.1.1.169). Catalysed by 2-dehydropantoate 2-reductase: BAST_0121.
* L-Valine <=> 3-Methyl-2-oxobutanoic acid. L-Valine + 2-Oxoglutarate <=> 3-Methyl-2-oxobutanoic acid + L-Glutamate (R01214, EC 2.6.1.42). Catalysed by branched-chain amino acid aminotransferase: BAST_0851.
* CoA + Apo-[acyl-carrier protein] => Acyl-carrier protein + Adenosine 3',5'-bisphosphate. CoA + Apo-[acyl-carrier protein] <=> Adenosine 3',5'-bisphosphate + Acyl-carrier protein (R01625, EC 2.7.8.7). Catalysed by holo-[acyl-carrier protein] synthase: BAST_1437.
* Pyruvate => (S)-2-Acetolactate. (S)-2-Acetolactate + CO2 <=> 2 Pyruvate (R00226, EC 2.2.1.6). Catalysed by acetolactate synthase I/II/III large subunit: BAST_0341; acetolactate synthase I/III small subunit: BAST_0340.
* (S)-2-Acetolactate => (R)-2,3-Dihydroxy-3-methylbutanoate. (R)-2,3-Dihydroxy-3-methylbutanoate + NADP+ <=> (S)-2-Acetolactate + NADPH + H+ (R04439, EC 1.1.1.86). Catalysed by ketol-acid reductoisomerase: BAST_1630.
* (R)-2,3-Dihydroxy-3-methylbutanoate => 3-Methyl-2-oxobutanoic acid. (R)-2,3-Dihydroxy-3-methylbutanoate <=> 3-Methyl-2-oxobutanoic acid + H2O (R04441, EC 4.2.1.9). Catalysed by dihydroxy-acid dehydratase: BAST_1116.
* Pantetheine => Pantetheine 4'-phosphate. ATP + Pantetheine <=> ADP + Pantetheine 4'-phosphate (R02971, EC 2.7.1.33). Catalysed by type III pantothenate kinase: BAST_1201.
* N-((R)-Pantothenoyl)-L-cysteine => (R)-4'-Phosphopantothenoyl-L-cysteine. ATP + N-((R)-Pantothenoyl)-L-cysteine <=> ADP + (R)-4'-Phosphopantothenoyl-L-cysteine (R04391, EC 2.7.1.33). Catalysed by type III pantothenate kinase: BAST_1201.

## Modules complete in this genome
* Valine/isoleucine biosynthesis, pyruvate => valine / 2-oxobutanoate => isoleucine (M00019)
